# Phytohormone action > salicylic acid > perception and signal transduction > receptor protein (NPR1)

Organism: Capsicum annuum
Source: MapMan bin assignment (PLAZA 5.0)

Genes assigned to this bin (1):
- CAN.G1386.2

Identifier: 11.8.2.2
Parent bin: Phytohormone action > salicylic acid > perception and signal transduction
